Organism: Hyphomonas jannaschiana VP2. Proteins placed by automatic annotation (unreviewed entries).

Sub-pathway: (R)-lactate from methylglyoxal
Step 2 of 2: hydroxyacylglutathione hydrolase (EC 3.1.2.6). Genes: gloB (HJA_14995, A0A059F7Z4)
  an S-(2-hydroxyacyl)glutathione + H2O = a 2-hydroxy carboxylate + glutathione + H(+) [RHEA:21864]

Pathway: methylglyoxal degradation (secondary metabolite metabolism) in Hyphomonas jannaschiana VP2.
